Cell cycle organisation > mitosis and meiosis > meiotic recombination > meiotic crossover > RTR Holliday junction dissolution complex
Phyllostachys edulis, MapMan bin assignment (PLAZA 5.0)

Identifier: 13.3.5.5.3
Parent bin: Cell cycle organisation > mitosis and meiosis > meiotic recombination > meiotic crossover
Child terms with annotated genes: Cell cycle organisation > mitosis and meiosis > meiotic recombination > meiotic crossover > RTR Holliday junction dissolution complex > helicase component RecQ4A (2); Cell cycle organisation > mitosis and meiosis > meiotic recombination > meiotic crossover > RTR Holliday junction dissolution complex > topoisomerase component TOP3-alpha (1); Cell cycle organisation > mitosis and meiosis > meiotic recombination > meiotic crossover > RTR Holliday junction dissolution complex > non-catalytic component RMI1 (2); Cell cycle organisation > mitosis and meiosis > meiotic recombination > meiotic crossover > RTR Holliday junction dissolution complex > non-catalytic accessory component RMI2 (1)

Cell cycle organisation > mitosis and meiosis > meiotic recombination > meiotic crossover > RTR Holliday junction dissolution complex > helicase component RecQ4A (2):
- PH02Gene51225
- PH02Gene26542

Cell cycle organisation > mitosis and meiosis > meiotic recombination > meiotic crossover > RTR Holliday junction dissolution complex > topoisomerase component TOP3-alpha (1):
- PH02Gene40059

Cell cycle organisation > mitosis and meiosis > meiotic recombination > meiotic crossover > RTR Holliday junction dissolution complex > non-catalytic component RMI1 (2):
- PH02Gene16060
- PH02Gene38910

Cell cycle organisation > mitosis and meiosis > meiotic recombination > meiotic crossover > RTR Holliday junction dissolution complex > non-catalytic accessory component RMI2 (1):
PH02Gene11954
